Organism: Massilia cavernae. Proteins placed by automatic annotation (unreviewed entries).

Sub-pathway: lipid IV(A) from (3R)-3-hydroxytetradecanoyl-[acyl-carrier-protein] and UDP-N-acetyl-alpha-D-glucosamine
Step 1 of 6: acyl-[acyl-carrier-protein]--UDP-N-acetylglucosamine O-acyltransferase (EC 2.3.1.129). Genes: lpxA (D3872_06615, A0A418Y5D3)
  a (3R)-hydroxyacyl-[ACP] + UDP-N-acetyl-alpha-D-glucosamine = a UDP-3-O-[(3R)-3-hydroxyacyl]-N-acetyl-alpha-D-glucosamine + holo-[ACP] [RHEA:67812]
Step 2 of 6: UDP-3-O-acyl-N-acetylglucosamine deacetylase (EC 3.5.1.108). Genes: lpxC (D3872_22825, A0A418XA84)
  a UDP-3-O-[(3R)-3-hydroxyacyl]-N-acetyl-alpha-D-glucosamine + H2O = a UDP-3-O-[(3R)-3-hydroxyacyl]-alpha-D-glucosamine + acetate [RHEA:67816]
Step 4 of 6: UDP-2,3-diacylglucosamine diphosphatase (EC 3.6.1.54). Genes: lpxH (D3872_21500, A0A418XE42)
  UDP-2-N,3-O-bis[(3R)-3-hydroxytetradecanoyl]-alpha-D-glucosamine + H2O = 2-N,3-O-bis[(3R)-3-hydroxytetradecanoyl]-alpha-D-glucosaminyl 1-phosphate + UMP + 2 H(+) [RHEA:25213]
Step 6 of 6: tetraacyldisaccharide 4'-kinase (EC 2.7.1.130). Genes: lpxK (D3872_14665, A0A418XRH3)
  a lipid A disaccharide + ATP = a lipid IVA + ADP + H(+) [RHEA:67840]

Pathway: lipid IV(A) biosynthesis (glycolipid biosynthesis) in Massilia cavernae.
